# One carbon pool by folate - Aceticella autotrophica
KEGG pathway aaut00670
Organism: Aceticella autotrophica (Prokaryotes > Bacteria > Clostridia > Aceticella)
Derived from the reference map by orthology, which does not show that the pathway is active here.
Only part of this genome's gene assignments is listed here.
Class: Metabolism > Metabolism of cofactors and vitamins

## C1-unit interconversion, prokaryotes (module M00140, complete in this genome)
(1) Tetrahydrofolate <=> 5,10-Methylenetetrahydrofolate. 5,10-Methylenetetrahydrofolate + Glycine + H2O <=> Tetrahydrofolate + L-Serine (R00945, EC 2.1.2.1). Catalysed by glycine hydroxymethyltransferase: ACETAC_09115.
(2) 5,10-Methylenetetrahydrofolate <=> 5,10-Methenyltetrahydrofolate. 5,10-Methylenetetrahydrofolate + NADP+ <=> 5,10-Methenyltetrahydrofolate + NADPH (R01220, EC 1.5.1.5). Catalysed by methylenetetrahydrofolate dehydrogenase (NADP+) / methenyltetrahydrofolate cyclohydrolase: ACETAC_10575.
(3) 5,10-Methenyltetrahydrofolate <=> 10-Formyltetrahydrofolate. 5,10-Methenyltetrahydrofolate + H2O <=> 10-Formyltetrahydrofolate + H+ (R01655, EC 3.5.4.9). Catalysed by methylenetetrahydrofolate dehydrogenase (NADP+) / methenyltetrahydrofolate cyclohydrolase: ACETAC_10575; methenyltetrahydrofolate cyclohydrolase: ACETAC_10580.
(4) 10-Formyltetrahydrofolate <=> Tetrahydrofolate. Tetrahydrofolate + Formate + ATP <=> ADP + Orthophosphate + 10-Formyltetrahydrofolate (R00943, EC 6.3.4.3). Catalysed by formate--tetrahydrofolate ligase: ACETAC_10585.

## Further reactions
  L-Methionine => S-Adenosyl-L-methionine. Orthophosphate + Diphosphate + S-Adenosyl-L-methionine <=> ATP + L-Methionine + H2O (R00177, EC 2.5.1.6). Catalysed by S-adenosylmethionine synthetase: ACETAC_03535.
  5-Methyltetrahydrofolate <=> Tetrahydrofolate. 5-Methyltetrahydrofolate + L-Homocysteine <=> Tetrahydrofolate + L-Methionine (R00946, EC 2.1.1.13). Catalysed by 5-methyltetrahydrofolate--homocysteine methyltransferase: ACETAC_02215.
  5,10-Methylenetetrahydrofolate => 5-Methyltetrahydrofolate. 5-Methyltetrahydrofolate + NAD+ <=> 5,10-Methylenetetrahydrofolate + NADH + H+ (R07168, EC 1.5.1.54). Catalysed by methylenetetrahydrofolate reductase (NADH): ACETAC_10565.
  5,10-Methenyltetrahydrofolate => Tetrahydrofolate. 5'-Phosphoribosylglycinamide + 5,10-Methenyltetrahydrofolate + H2O <=> 5'-Phosphoribosyl-N-formylglycinamide + Tetrahydrofolate (R04326, EC 2.1.2.2). Catalysed by phosphoribosylglycinamide formyltransferase 1: ACETAC_08705.
  10-Formyltetrahydrofolate <=> Tetrahydrofolate. 10-Formyltetrahydrofolate + 5'-Phosphoribosylglycinamide <=> Tetrahydrofolate + 5'-Phosphoribosyl-N-formylglycinamide (R04325, EC 2.1.2.2). Catalysed by phosphoribosylglycinamide formyltransferase 1: ACETAC_08705.
  10-Formyltetrahydrofolate <=> Tetrahydrofolate. 10-Formyltetrahydrofolate + 1-(5'-Phosphoribosyl)-5-amino-4-imidazolecarboxamide <=> Tetrahydrofolate + 1-(5'-Phosphoribosyl)-5-formamido-4-imidazolecarboxamide (R04560, EC 2.1.2.3). Catalysed by phosphoribosylaminoimidazolecarboxamide formyltransferase / IMP cyclohydrolase: purH (ACETAC_08700).

## Other genes on the map
  lpdA (ACETAC_02245): dihydrolipoyl dehydrogenase [K00382; EC 1.8.1.4]
  lpdA (ACETAC_10560): dihydrolipoyl dehydrogenase [K00382; EC 1.8.1.4]
  gcvH (ACETAC_10635): glycine cleavage system H protein [K02437]
  gcvH (ACETAC_10870): glycine cleavage system H protein [K02437]

## Modules complete in this genome
  C1-unit interconversion, prokaryotes (M00140)
